# MAPK signaling pathway - Loxodonta africana (African savanna elephant)
KEGG pathway lav04010
Organism: Loxodonta africana (African savanna elephant) (Eukaryotes > Animals > Mammals > Proboscidea)
Genes are placed on KEGG's reference pathway by orthology. The organism may not use every step.
Class: Environmental Information Processing > Signal transduction

The mitogen-activated protein kinase (MAPK) cascade is a highly conserved module that is involved in various cellular functions, including cell proliferation, differentiation and migration. Mammals express at least four distinctly regulated groups of MAPKs, extracellular signal-related kinases (ERK)-1/2, Jun amino-terminal kinases (JNK1/2/3), p38 proteins (p38alpha/beta/gamma/delta) and ERK5, that are activated by specific MAPKKs: MEK1/2 for ERK1/2, MKK3/6 for the p38, MKK4/7 (JNKK1/2) for the JNKs, and MEK5 for ERK5. Each MAPKK, however, can be activated by more than one MAPKKK, increasing the complexity and diversity of MAPK signalling. Presumably each MAPKKK confers responsiveness to distinct stimuli. For example, activation of ERK1/2 by growth factors depends on the MAPKKK c-Raf, but other MAPKKKs may activate ERK1/2 in response to pro-inflammatory stimuli.

Interactions and regulation (reference wiring, genes placed by orthology)
  Key: -> activation, -| inhibition, => induced expression, =| repressed expression, --- binding, -+- dissociation, ..> indirect effect, -/- lost interaction, ... state change.
  3',5'-Cyclic AMP -> RAPGEF2; PRKACB/PRKACA
  RAPGEF2 -> KRAS group (KRAS, NRAS, RRAS, RRAS2, MRAS)
  KRAS group -> BRAF; RAF1; ARAF
  KRAS group is linked to MAP3K1 (relation type not given)
  ARAF -> MAP2K1; MAP2K2 (phosphorylation)
  MAP2K2 phosphorylates MAPK3/MAPK1
  MAPK3/MAPK1 --- LAMTOR3
  MAPK3/MAPK1 phosphorylates MAPT, STMN1, PLA2G4A group (PLA2G4A, PLA2G4E, PLA2G4D, PLA2G4F, PLA2G4B), MKNK2/MKNK1, RPS6KA6 group (RPS6KA6, RPS6KA2, RPS6KA3, RPS6KA1), ELK1, ELK4 and the complex of MYC + MAX
  LAMTOR3 --- MAP2K1; MAP2K2
  MAP2K1 phosphorylates MAPK3/MAPK1
  RPS6KA6 group phosphorylates ATF4
  MKNK2/MKNK1 phosphorylates ATF4
  RAF1 phosphorylates MAP2K1 and MAP2K2
  BRAF phosphorylates MAP2K1 and MAP2K2
  MAP3K1 phosphorylates CHUK/IKBKB/IKBKG, MAP2K4, MAP2K1 and MAP2K2
  CHUK/IKBKB/IKBKG ..> NFKB1 group (NFKB1, NFKB2, RELA, RELB)
  MAP2K4 --- MAPK8IP3; CRK/CRKL; FLNA; ARRB2/ARRB1
  MAP2K4 phosphorylates MAPK9/MAPK10/MAPK8
  MAPK8IP3 --- MAP3K1
  MAPK9/MAPK10/MAPK8 --- MAPK8IP3; CRK/CRKL
  MAPK9/MAPK10/MAPK8 phosphorylates JUN/FOS, ELK1 and TP53
  MAPK9/MAPK10/MAPK8 -| NFATC1; NFATC3 (phosphorylation)
  PRKACB/PRKACA phosphorylates RAP1A/RAP1B
  RAP1A/RAP1B -> BRAF
  Diacylglycerol -> PRKCA/PRKCB/PRKCG; PRKACB/PRKACA
  PRKCA/PRKCB/PRKCG phosphorylates KRAS group and RAF1
  CACNA1A group (CACNA1A, CACNA1B, CACNA1D, CACNA1E, CACNA1F, CACNA1G, CACNA1H, CACNA1I, CACNA1S, CACNA2D1, CACNA2D2, CACNA2D3, CACNA2D4, CACNB1, CACNB2, CACNB3, CACNB4, CACNG1, CACNG3, CACNG4, CACNG5, CACNG6, CACNG7, CACNG8) is linked to RASGRF1 and RASGRP1 group (RASGRP1, RASGRP2, RASGRP3, RASGRP4) via Calcium cation
  RASGRP1 group -> KRAS group
  RASGRF1 -> KRAS group
  EGF group (EGF, TGFA, EREG, AREG, FGF1, FGF2, FGF5, FGF20, FGF18, FGF16, FGF8, FGF10, FGF4, FGF6, FGF22, FGF9, FGF7, FGF17, FGF21, FGF23, NGF, BDNF, NTF3, NTF4, INS, IGF1, IGF2, PDGFB, PDGFD, PDGFC, CSF1, KITLG, FLT3LG, VEGFA, VEGFB, PGF, VEGFC, VEGFD, HGF, ANGPT1, ANGPT2, ANGPT4, EFNA4, EFNA3, EFNA1, EFNA5, GDNF, NRTN, ARTN, PSPN, 100665171 [PSPN]) -> EGFR group (EGFR, ERBB2, ERBB3, ERBB4, FGFR1, FGFR2, FGFR3, FGFR4, NGFR, NTRK1, NTRK2, INSR, IGF1R, PDGFRA, PDGFRB, CSF1R, KIT, FLT3, FLT1, FLT4, KDR, MET, TEK, EPHA2, RET)
  GNA12/GNG12/GNG14 -> RASA2
  RASA2 -| KRAS group
  SOS2/SOS1 --- GRB2
  SOS2/SOS1 -> KRAS group
  GRB2 --- EGFR group
  NF1 -| KRAS group
  RASA1 -| KRAS group
  PTPRR group (PTPRR, PTPN5, PTPN7, DUSP3) -| MAPK3/MAPK1 (dephosphorylation)
  DUSP1 group (DUSP1, DUSP7, DUSP2, DUSP8, DUSP5, DUSP16, DUSP4, DUSP6, DUSP9, DUSP10) -| MAPK3/MAPK1 (dephosphorylation)
  HSPA6 group (HSPA6, HSPA8, HSPA1A, 100669618 [HSPA1_6_8], 104847136 [HSPA1_6_8]) -| MAPK9/MAPK10/MAPK8
  PPP3CA group (PPP3CA, PPP3CC, PPP3CB, PPP3R2, PPP3R1) dephosphorylates NFATC1 and NFATC3
  the complex of SRF + ELK4 + ELK1 => FOS
  SRF --- ELK1; ELK4
  RAC1/CDC42/RAC2 -> MAP3K1; PAK2/100668003 [PAK1]
  PAK2/100668003 [PAK1] phosphorylates MAP3K2/MAP3K3
  MAP4K4 phosphorylates MAP3K1
  MAP4K3 phosphorylates MAP3K1
  MAP3K9/MAP3K10/MAP3K21 phosphorylates MAP2K7
  MAP2K7 --- MAPK8IP3
  MAP2K7 phosphorylates MAPK9/MAPK10/MAPK8
  MAP3K8 phosphorylates MAP3K14, CHUK/IKBKB/IKBKG, MAP2K1 and MAP2K2
  MAP3K14 ..> NFKB1 group
  MAP3K14 phosphorylates CHUK/IKBKB/IKBKG
  PPM1A -| MAP2K3; MAP2K6; MAP2K7; MAP2K4 (dephosphorylation)
  MAP2K6 phosphorylates MAPK13/MAPK12/MAPK14
  MAPK13/MAPK12/MAPK14 phosphorylates ATF2, ELK1, TP53, ELK4, DDIT3, MAX, MEF2C, MAPKAPK5, MAPKAPK2/MAPKAPK3, RPS6KA5/RPS6KA4 and CDC25B
  RPS6KA5/RPS6KA4 phosphorylates ATF4
  MAPKAPK2/MAPKAPK3 phosphorylates ATF4
  MAP2K3 phosphorylates MAPK13/MAPK12/MAPK14
  MAPK8IP1/MAPK8IP2 --- MAPK9/MAPK10/MAPK8; MAP2K7; MAP3K11; MAP4K1
  MAP4K1 phosphorylates MAP3K11
  MAP3K11 --- MAPK8IP3
  MAP3K11 phosphorylates MAP2K7
  DUSP7 group (DUSP7, DUSP2, DUSP8, DUSP5, DUSP16, DUSP4, DUSP9, DUSP10) -| MAPK9/MAPK10/MAPK8; MAPK13/MAPK12/MAPK14 (dephosphorylation)
  MECOM -| MAPK9/MAPK10/MAPK8
  TNF -> TNFRSF1A
  TNFRSF1A is linked to TRADD (relation type not given)
  TRADD -> TRAF2
  TRADD -> CASP3 (indirect effect)
  CASP3 -> STK4/STK3; PAK2/100668003 [PAK1]; MAP3K1
  TRAF2 -> MAP4K2; MAP3K5; MAP3K1; TAB1
  TAB1 -> MAP3K7
  MAP3K7 phosphorylates MAP3K14, CHUK/IKBKB/IKBKG, MAP2K3, MAP2K6 and NLK
  MAP3K5 phosphorylates MAP2K3 and MAP2K6
  IL1A/IL1B -> IL1R1/IL1RAP
  IL1R1/IL1RAP -> MYD88
  MYD88 -> IRAK1/IRAK4
  IRAK1/IRAK4 -> TRAF6 (indirect effect)
  TRAF6 --- TAB1
  FASLG -> FAS
  FAS -> DAXX
  DAXX -> MAP3K5
  TGFB1/TGFB2/TGFB3 -> TGFBR2/TGFBR1
  TGFBR2/TGFBR1 -> DAXX
  Lipopolysaccharide -> 100653605 [CD14]/100653890 [CD14]
  100653605 [CD14]/100653890 [CD14] ..> TAB1
  MAP3K12/MAP3K13 phosphorylates MAP2K7
  MAP3K20 phosphorylates MAP2K7
  MAP3K6 phosphorylates MAP2K3 and MAP2K6
  AKT3/AKT1/AKT2 -| MAP3K5; MAP2K4 (phosphorylation)
  PTPRR group -| MAPK9/MAPK10/MAPK8; MAPK13/MAPK12/MAPK14 (dephosphorylation)
  GADD45A/GADD45B/GADD45G -> MAP3K4
  MAP3K4 -> MAP2K3; MAP2K6 (phosphorylation)
  TAB2 --- TRAF6
  TAB2 -> MAP3K7
  ECSIT --- TRAF6
  TAOK2/TAOK1/TAOK3 -> MAP2K3; MAP2K6 (phosphorylation)
  PPM1B -| MAP3K7 (dephosphorylation)
  PPP5C -| MAP3K5 (dephosphorylation)
  MAP2K5 phosphorylates MAPK7
  MAPK7 phosphorylates NR4A1

Genes
  IRAK4 (100653528): interleukin-1 receptor-associated kinase 4 [K04733; EC 2.7.11.1]
  MAPK8IP2 (100653533): C-Jun-amino-terminal kinase-interacting protein 2 [K04435]
  GADD45A (100653562): growth arrest and DNA damage-inducible protein GADD45 alpha [K04402]
  100653605: LOW QUALITY PROTEIN: monocyte differentiation antigen CD14-like [K04391]
  TGFB3 (100653832): transforming growth factor beta-3 isoform X1 [K13377]
  100653890: monocyte differentiation antigen CD14-like [K04391]
  EPHA2 (100653943): ephrin type-A receptor 2 isoform X1 [K05103; EC 2.7.10.1]
  CACNB3 (100653996): voltage-dependent L-type calcium channel subunit beta-3 isoform X4 [K04864]
  RPS6KA6 (100654322): ribosomal protein S6 kinase alpha-6 isoform X1 [K04373; EC 2.7.11.1]
  NGF (100654499): beta-nerve growth factor [K02582]
  RELA (100654730): transcription factor p65 isoform X2 [K04735]
  RASGRP4 (100654736): RAS guanyl-releasing protein 4 isoform X1 [K12363]
  KITLG (100654759): kit ligand isoform X1 [K05461]
  NR4A1 (100654848): nuclear receptor subfamily 4 group A member 1 [K04465]
  MAPK9 (100654943): mitogen-activated protein kinase 9 isoform X1 [K04440; EC 2.7.11.24]
  MAP2K4 (100655007): dual specificity mitogen-activated protein kinase kinase 4 [K04430; EC 2.7.12.2]
  ANGPT1 (100655063): angiopoietin-1 isoform X1 [K05465]
  IGF1R (100655087): insulin-like growth factor 1 receptor [K05087; EC 2.7.10.1]
  MAP3K1 (100655149): mitogen-activated protein kinase kinase kinase 1 [K04416; EC 2.7.11.25]
  CACNA1A (100655176): LOW QUALITY PROTEIN: voltage-dependent P/Q-type calcium channel subunit alpha-1A [K04344]
  GRB2 (100655474): growth factor receptor-bound protein 2 [K04364]
  MAP3K11 (100655585): mitogen-activated protein kinase kinase kinase 11 [K04419; EC 2.7.11.25]
  PPP5C (100655620): serine\/threonine-protein phosphatase 5 isoform X1 [K04460; EC 3.1.3.16]
  NFATC1 (100655623): nuclear factor of activated T-cells, cytoplasmic 1 isoform X3 [K04446]
  GADD45B (100655692): growth arrest and DNA damage-inducible protein GADD45 beta isoform X2 [K04402]
  RAF1 (100655727): RAF proto-oncogene serine/threonine-protein kinase isoform X1 [K04366; EC 2.7.11.1]
  EFNA4 (100655752): ephrin-A4 isoform X1 [K05462]
  KIT (100655943): mast/stem cell growth factor receptor Kit isoform X2 [K05091; EC 2.7.10.1]
  RASA2 (100655944): ras GTPase-activating protein 2 isoform X1 [K08053]
  DUSP6 (100655977): LOW QUALITY PROTEIN: dual specificity protein phosphatase 6 [K21946; EC 3.1.3.16, 3.1.3.48]
  EFNA3 (100656031): ephrin-A3 [K05462]
  RRAS (100656098): ras-related protein R-Ras isoform X3 [K07829]
  FGF5 (100656129): fibroblast growth factor 5 [K04358]
  SOS2 (100656200): son of sevenless homolog 2 isoform X1 [K03099]
  ANGPT2 (100656215): angiopoietin-2 [K05466]
  KDR (100656232): LOW QUALITY PROTEIN: vascular endothelial growth factor receptor 2 [K05098; EC 2.7.10.1]
  MET (100656285): hepatocyte growth factor receptor isoform X1 [K05099; EC 2.7.10.1]
  TGFBR1 (100656286): TGF-beta receptor type-1 isoform X1 [K04674; EC 2.7.11.30]
  EFNA1 (100656322): ephrin-A1 isoform X2 [K05462]
  HSPA6 (100656420): LOW QUALITY PROTEIN: heat shock 70 kDa protein 6 [K03283]
  TAOK2 (100656437): LOW QUALITY PROTEIN: serine/threonine-protein kinase TAO2 [K04429; EC 2.7.11.1]
  TAB2 (100656450): TGF-beta-activated kinase 1 and MAP3K7-binding protein 2 isoform X2 [K04404]
  TGFB2 (100656534): transforming growth factor beta-2 isoform X2 [K13376]
  MAX (100656577): protein max isoform X2 [K04453]
  TEK (100656674): angiopoietin-1 receptor [K05121; EC 2.7.10.1]
  TAOK1 (100656712): serine/threonine-protein kinase TAO1 isoform X1 [K04429; EC 2.7.11.1]
  ERBB4 (100656755): receptor tyrosine-protein kinase erbB-4 [K05085; EC 2.7.10.1]
  MEF2C (100656767): myocyte-specific enhancer factor 2C isoform X1 [K04454]
  FGF20 (100656791): fibroblast growth factor 20 [K04358]
  FGF18 (100656834): LOW QUALITY PROTEIN: fibroblast growth factor 18 [K04358]
  MAPK13 (100656926): mitogen-activated protein kinase 13 [K04441; EC 2.7.11.24]
  CACNB4 (100656938): voltage-dependent L-type calcium channel subunit beta-4 [K04865]
  PRKACB (100656966): cAMP-dependent protein kinase catalytic subunit beta isoform X1 [K04345; EC 2.7.11.11]
  IKBKB (100657363): inhibitor of nuclear factor kappa-B kinase subunit beta isoform X3 [K07209; EC 2.7.11.10]
  SOS1 (100657379): LOW QUALITY PROTEIN: son of sevenless homolog 1 [K03099]
  FGF2 (100657533): fibroblast growth factor 2 [K18497]
  AKT3 (100657536): RAC-gamma serine/threonine-protein kinase isoform X2 [K04456; EC 2.7.11.1]
  MAP2K2 (100657587): dual specificity mitogen-activated protein kinase kinase 2 [K04369; EC 2.7.12.2]
  EFNA5 (100657597): ephrin-A5 [K05462]
  GDNF (100657622): glial cell line-derived neurotrophic factor isoform X1 [K05452]
  FAS (100657715): tumor necrosis factor receptor superfamily member 6 isoform X1 [K04390]
  PTPN5 (100657728): tyrosine-protein phosphatase non-receptor type 5 [K18018; EC 3.1.3.48]
  TRADD (100657751): tumor necrosis factor receptor type 1-associated DEATH domain protein isoform X4 [K03171]
  IL1R1 (100657834): interleukin-1 receptor type 1 isoform X1 [K04386]
  VEGFC (100657845): vascular endothelial growth factor C [K05449]
  NFKB2 (100657917): nuclear factor NF-kappa-B p100 subunit isoform X2 [K04469]
  MAP4K3 (100657946): mitogen-activated protein kinase kinase kinase kinase 3 isoform X1 [K04406; EC 2.7.11.1]
  ATF2 (100657989): cyclic AMP-dependent transcription factor ATF-2 isoform X1 [K04450]
  NFATC3 (100658037): nuclear factor of activated T-cells, cytoplasmic 3 isoform X2 [K17333]
  MAPKAPK2 (100658205): MAP kinase-activated protein kinase 2 isoform X1 [K04443; EC 2.7.11.1]
  MAPK3 (100658240): mitogen-activated protein kinase 3 [K04371; EC 2.7.11.24]
  GADD45G (100658253): growth arrest and DNA damage-inducible protein GADD45 gamma [K04402]
  PLA2G4A (100658490): cytosolic phospholipase A2 isoform X2 [K16342; EC 3.1.1.4]
  FGF16 (100658495): LOW QUALITY PROTEIN: fibroblast growth factor 16 [K04358]
  RPS6KA2 (100658801): ribosomal protein S6 kinase alpha-2 isoform X1 [K04373; EC 2.7.11.1]
  MAP3K5 (100658813): mitogen-activated protein kinase kinase kinase 5 isoform X1 [K04426; EC 2.7.11.25]
  DUSP10 (100658997): LOW QUALITY PROTEIN: dual specificity protein phosphatase 10 [K20216; EC 3.1.3.16, 3.1.3.48]
  NRAS (100659051): GTPase NRas [K07828]
  EGFR (100659125): epidermal growth factor receptor isoform X1 [K04361; EC 2.7.10.1]
  CACNA2D3 (100659138): LOW QUALITY PROTEIN: voltage-dependent calcium channel subunit alpha-2/delta-3 [K04860]
  STK4 (100659146): serine/threonine-protein kinase 4 isoform X1 [K04411]
  PSPN (100659201): persephin [K25416]
  CRK (100659273): adapter molecule crk isoform X1 [K04438]
  MYD88 (100659447): myeloid differentiation primary response protein MyD88 [K04729]
  RPS6KA3 (100659843): ribosomal protein S6 kinase alpha-3 [K04373; EC 2.7.11.1]
  MAP4K1 (100659949): mitogen-activated protein kinase kinase kinase kinase 1 [K04408; EC 2.7.11.1]
  CACNA1D (100659992): LOW QUALITY PROTEIN: voltage-dependent L-type calcium channel subunit alpha-1D [K04851]
  AKT1 (100660187): RAC-alpha serine/threonine-protein kinase [K04456; EC 2.7.11.1]
  ARRB2 (100660311): beta-arrestin-2 isoform X1 [K04439]
  CACNA1I (100660332): LOW QUALITY PROTEIN: voltage-dependent T-type calcium channel subunit alpha-1I [K04856]
  CACNA1B (100660444): voltage-dependent N-type calcium channel subunit alpha-1B [K04849]
  MAP3K20 (100660454): LOW QUALITY PROTEIN: mitogen-activated protein kinase kinase kinase 20 [K04424; EC 2.7.11.25]
  CACNG8 (100660460): voltage-dependent calcium channel gamma-8 subunit [K04873]
  DAXX (100660813): LOW QUALITY PROTEIN: death domain-associated protein 6 [K02308]
  TAB1 (100660911): LOW QUALITY PROTEIN: TGF-beta-activated kinase 1 and MAP3K7-binding protein 1 [K04403]
  DDIT3 (100660941): DNA damage-inducible transcript 3 protein isoform X2 [K04452]
  MAPK12 (100661039): mitogen-activated protein kinase 12 isoform X1 [K04441; EC 2.7.11.24]
  INS (100661112): insulin [K04526]
  RRAS2 (100661156): ras-related protein R-Ras2 isoform X1 [K07830]
  RASGRP2 (100661291): RAS guanyl-releasing protein 2 [K12361]
  VEGFA (100661392): vascular endothelial growth factor A [K05448]
  ELK4 (100661430): ETS domain-containing protein Elk-4 [K04376]
  PDGFD (100661451): platelet-derived growth factor D [K05450]
  IKBKG (100661492): LOW QUALITY PROTEIN: NF-kappa-B essential modulator [K07210]
  KRAS (100661512): GTPase KRas isoform X2 [K07827]
  PPP3CA (100661626): serine/threonine-protein phosphatase 2B catalytic subunit alpha isoform [K04348; EC 3.1.3.16]
  MRAS (100661766): ras-related protein M-Ras isoform X1 [K07831]
  AREG (100661838): amphiregulin [K09782]
  FGF21 (100661893): LOW QUALITY PROTEIN: fibroblast growth factor 21 [K22429]
  MAP3K14 (100661927): mitogen-activated protein kinase kinase kinase 14 [K04466; EC 2.7.11.25]
  PPM1B (100661934): protein phosphatase 1B isoform X2 [K04461; EC 3.1.3.16]
  CRKL (100662046): crk-like protein [K04438]
  EREG (100662121): proepiregulin [K09784]
  MAP3K3 (100662122): mitogen-activated protein kinase kinase kinase 3 isoform X1 [K04421; EC 2.7.11.25]
  NFKB1 (100662194): nuclear factor NF-kappa-B p105 subunit isoform X1 [K02580]
  FGFR1 (100662289): fibroblast growth factor receptor 1 isoform X3 [K04362; EC 2.7.10.1]
  MAP3K8 (100662383): mitogen-activated protein kinase kinase kinase 8 isoform X2 [K04415; EC 2.7.11.25]
  MAP2K6 (100662511): dual specificity mitogen-activated protein kinase kinase 6 [K04433; EC 2.7.12.2]
  ATF4 (100662521): cyclic AMP-dependent transcription factor ATF-4 isoform X2 [K04374]
  ERBB2 (100662583): receptor tyrosine-protein kinase erbB-2 isoform X2 [K05083; EC 2.7.10.1]
  FASLG (100662586): tumor necrosis factor ligand superfamily member 6 [K04389]
  DUSP7 (100662664): LOW QUALITY PROTEIN: dual specificity protein phosphatase 7 [K04459; EC 3.1.3.16, 3.1.3.48]
  RASGRF1 (100662772): ras-specific guanine nucleotide-releasing factor 1 isoform X2 [K04349]
  FGF8 (100662939): fibroblast growth factor 8 [K04358]
  DUSP2 (100662989): dual specificity protein phosphatase 2 [K04459; EC 3.1.3.16, 3.1.3.48]
  DUSP8 (100662994): dual specificity protein phosphatase 8 [K04459; EC 3.1.3.16, 3.1.3.48]
  FGF10 (100663120): fibroblast growth factor 10 [K04358]
  AKT2 (100663184): RAC-beta serine/threonine-protein kinase isoform X1 [K04456; EC 2.7.11.1]
  HSPA8 (100663257): heat shock cognate 71 kDa protein [K03283]
  PDGFB (100663544): platelet-derived growth factor subunit B isoform X2 [K17386]
  CACNA2D4 (100663604): voltage-dependent calcium channel subunit alpha-2/delta-4 [K04861]
  CACNA1E (100663606): LOW QUALITY PROTEIN: voltage-dependent R-type calcium channel subunit alpha-1E [K04852]
  MAPT (100663624): microtubule-associated protein tau [K04380]
  MKNK2 (100663661): MAP kinase-interacting serine/threonine-protein kinase 2 [K04372; EC 2.7.11.1]
  TP53 (100663725): cellular tumor antigen p53 isoform X1 [K04451]
  FGF1 (100663763): fibroblast growth factor 1 [K18496]
  RPS6KA5 (100664075): ribosomal protein S6 kinase alpha-5 isoform X1 [K04445; EC 2.7.11.1]
  NF1 (100664100): LOW QUALITY PROTEIN: neurofibromin [K08052]
  CDC42 (100664103): cell division control protein 42 homolog [K04393]
  BRAF (100664119): serine/threonine-protein kinase B-raf [K04365; EC 2.7.11.1]
  FGFR2 (100664128): fibroblast growth factor receptor 2 isoform X1 [K05093; EC 2.7.10.1]
  RASGRP3 (100664201): ras guanyl-releasing protein 3 isoform X1 [K12362]
  MECOM (100664202): MDS1 and EVI1 complex locus protein EVI1 isoform X7 [K04462; EC 2.1.1.367]
  RAC1 (100664204): ras-related C3 botulinum toxin substrate 1 [K04392]
  CHUK (100664361): inhibitor of nuclear factor kappa-B kinase subunit alpha isoform X1 [K04467; EC 2.7.11.10]
  PAK2 (100664379): serine/threonine-protein kinase PAK 2 [K04410; EC 2.7.11.1]
  LAMTOR3 (100664462): ragulator complex protein LAMTOR3 [K04370]
  CDC25B (100664658): M-phase inducer phosphatase 2 [K05866; EC 3.1.3.48]
  IGF1 (100664710): insulin-like growth factor I isoform X1 [K05459]
  CACNG4 (100664775): voltage-dependent calcium channel gamma-4 subunit [K04869]
  PPP3CC (100664832): serine/threonine-protein phosphatase 2B catalytic subunit gamma isoform isoform X1 [K04348; EC 3.1.3.16]
  MAP3K4 (100664871): mitogen-activated protein kinase kinase kinase 4 [K04428; EC 2.7.11.25]
  IGF2 (100664990): insulin-like growth factor II [K13769]
  SRF (100665081): serum response factor isoform X2 [K04378]
  ECSIT (100665124): evolutionarily conserved signaling intermediate in Toll pathway, mitochondrial [K04405]
  MAP3K2 (100665139): mitogen-activated protein kinase kinase kinase 2 [K04420; EC 2.7.11.25]
  MAPK1 (100665157): mitogen-activated protein kinase 1 [K04371; EC 2.7.11.24]
  100665171: persephin [K25416]
  DUSP1 (100665180): dual specificity protein phosphatase 1 [K21278; EC 3.1.3.16, 3.1.3.48]
  RAP1B (100665185): ras-related protein Rap-1b [K07836]
  MAP3K9 (100665212): LOW QUALITY PROTEIN: mitogen-activated protein kinase kinase kinase 9 [K04417; EC 2.7.11.25]
  TGFA (100665332): protransforming growth factor alpha [K08774]
  HGF (100665493): hepatocyte growth factor [K05460]
  PRKCA (100665537): protein kinase C alpha type isoform X1 [K02677; EC 2.7.11.13]
  ARRB1 (100665736): beta-arrestin-1 isoform X6 [K04439]
  VEGFD (100665819): vascular endothelial growth factor D [K05449]
  CACNG5 (100665821): voltage-dependent calcium channel gamma-5 subunit isoform X2 [K04870]
  MYC (100665874): myc proto-oncogene protein [K04377]
  MAPKAPK3 (100666073): MAP kinase-activated protein kinase 3 isoform X1 [K04444; EC 2.7.11.1]
  CACNG1 (100666105): voltage-dependent calcium channel gamma-1 subunit [K04866]
  CACNA1G (100666554): voltage-dependent T-type calcium channel subunit alpha-1G isoform X1 [K04854]
  IL1RAP (100666654): interleukin-1 receptor accessory protein isoform X2 [K04723]
  MAP4K4 (100666839): mitogen-activated protein kinase kinase kinase kinase 4 isoform X4 [K04407; EC 2.7.11.1]
  MAPK8IP3 (100666856): C-Jun-amino-terminal kinase-interacting protein 3 isoform X13 [K04436]
  PLA2G4E (100667057): cytosolic phospholipase A2 epsilon [K16342; EC 3.1.1.4]
  CACNA2D2 (100667110): voltage-dependent calcium channel subunit alpha-2/delta-2 [K04859]
  RASGRP1 (100667149): RAS guanyl-releasing protein 1 isoform X1 [K04350]
  RPS6KA4 (100667155): ribosomal protein S6 kinase alpha-4 isoform X1 [K16510; EC 2.7.11.1]
  MAP3K7 (100667170): mitogen-activated protein kinase kinase kinase 7 isoform X2 [K04427; EC 2.7.11.25]
  MAP2K1 (100667623): dual specificity mitogen-activated protein kinase kinase 1 [K04368; EC 2.7.12.2]
  TGFB1 (100667634): transforming growth factor beta-1 [K13375]
  BDNF (100667885): LOW QUALITY PROTEIN: brain-derived neurotrophic factor [K04355]
  100668003: LOW QUALITY PROTEIN: serine/threonine-protein kinase PAK 1-like [K04409; EC 2.7.11.1]
  MAPK8IP1 (100668077): C-Jun-amino-terminal kinase-interacting protein 1 [K04434]
  INSR (100668116): LOW QUALITY PROTEIN: insulin receptor [K04527; EC 2.7.10.1]
  NLK (100668196): serine/threonine-protein kinase NLK isoform X1 [K04468; EC 2.7.11.24]
  FLT3 (100668366): receptor-type tyrosine-protein kinase FLT3 isoform X1 [K05092; EC 2.7.10.1]
  FGF23 (100668635): fibroblast growth factor 23 [K22428]
  NTRK1 (100668650): LOW QUALITY PROTEIN: high affinity nerve growth factor receptor [K03176; EC 2.7.10.1]
  ARTN (100668746): artemin [K25415]
  PPP3R2 (100668807): calcineurin subunit B type 2 [K06268]
  FGF4 (100668860): fibroblast growth factor 4 [K04358]
  FGF6 (100668915): fibroblast growth factor 6 [K04358]
  FLT1 (100668928): vascular endothelial growth factor receptor 1 [K05096; EC 2.7.10.1]
  VEGFB (100668949): vascular endothelial growth factor B isoform X1 [K16858]
  ERBB3 (100668973): LOW QUALITY PROTEIN: receptor tyrosine-protein kinase erbB-3 [K05084; EC 2.7.10.1]
  MAP2K5 (100669040): LOW QUALITY PROTEIN: dual specificity mitogen-activated protein kinase kinase 5 [K04463; EC 2.7.12.2]
  DUSP9 (100669054): dual specificity protein phosphatase 9 [K18498; EC 3.1.3.16, 3.1.3.48]
  FGF22 (100669156): LOW QUALITY PROTEIN: fibroblast growth factor 22 [K04358]
  HSPA1A (100669335): heat shock 70 kDa protein 1A [K03283]
  FLT3LG (100669548): fms-related tyrosine kinase 3 ligand isoform X3 [K05454]
  100669618: heat shock 70 kDa protein 1-like [K03283]
  RAC2 (100670080): ras-related C3 botulinum toxin substrate 2 [K07860]
  EGF (100670137): LOW QUALITY PROTEIN: pro-epidermal growth factor [K04357]
  RAPGEF2 (100670174): rap guanine nucleotide exchange factor 2 isoform X6 [K08018]
  TRAF2 (100670400): TNF receptor-associated factor 2 isoform X2 [K03173; EC 2.3.2.27]
  JUN (100670432): transcription factor AP-1 [K04448]
  STK3 (100670509): serine/threonine-protein kinase 3 isoform X1 [K04412]
  CSF1 (100670704): macrophage colony-stimulating factor 1 isoform X3 [K05453]
  PDGFRA (100670735): platelet-derived growth factor receptor alpha isoform X1 [K04363; EC 2.7.10.1]
  ELK1 (100670835): ETS domain-containing protein Elk-1 isoform X1 [K04375]
  RASA1 (100670884): ras GTPase-activating protein 1 [K04352]
  CSF1R (100670956): macrophage colony-stimulating factor 1 receptor isoform X1 [K05090; EC 2.7.10.1]
  NTF3 (100670995): neurotrophin-3 [K04356]
  RELB (100671064): transcription factor RelB [K09253]
  NGFR (100671102): LOW QUALITY PROTEIN: tumor necrosis factor receptor superfamily member 16 [K02583]
  PDGFRB (100671240): platelet-derived growth factor receptor beta isoform X1 [K05089; EC 2.7.10.1]
  TGFBR2 (100671392): TGF-beta receptor type-2 isoform X2 [K04388; EC 2.7.11.30]
  ARAF (100671404): serine/threonine-protein kinase A-Raf isoform X3 [K08845; EC 2.7.11.1]
  TRAF6 (100671471): TNF receptor-associated factor 6 [K03175; EC 2.3.2.27]
  FGF9 (100671479): fibroblast growth factor 9 [K04358]
  PTPRR (100671723): receptor-type tyrosine-protein phosphatase R [K04458; EC 3.1.3.48]
  PRKCG (100671733): LOW QUALITY PROTEIN: protein kinase C gamma type [K19663; EC 2.7.11.13]
  MAPK7 (100671889): mitogen-activated protein kinase 7 isoform X1 [K04464; EC 2.7.11.24]
  CACNG7 (100672020): voltage-dependent calcium channel gamma-7 subunit [K04872]
  PRKCB (100672078): LOW QUALITY PROTEIN: protein kinase C beta type [K19662; EC 2.7.11.13]
  TNFRSF1A (100672143): LOW QUALITY PROTEIN: tumor necrosis factor receptor superfamily member 1A [K03158]
  RET (100672176): LOW QUALITY PROTEIN: proto-oncogene tyrosine-protein kinase receptor Ret [K05126; EC 2.7.10.1]
  FGFR4 (100672193): fibroblast growth factor receptor 4 isoform X1 [K05095; EC 2.7.10.1]
  CASP3 (100672256): caspase-3 isoform X2 [K02187; EC 3.4.22.56]
  CACNG3 (100672366): voltage-dependent calcium channel gamma-3 subunit [K04868]
  NTF4 (100672411): neurotrophin-4 [K12457]
  PPM1A (100672515): protein phosphatase 1A isoform X2 [K04457; EC 3.1.3.16]
  MAP3K12 (100672580): mitogen-activated protein kinase kinase kinase 12 isoform X1 [K04423; EC 2.7.11.25]
  STMN1 (100672735): stathmin isoform X2 [K04381]
  PDGFC (100672750): platelet-derived growth factor C [K05450]
  FGF7 (100672847): fibroblast growth factor 7 [K04358]
  MAPKAPK5 (100673038): MAP kinase-activated protein kinase 5 [K04442; EC 2.7.11.1]
  DUSP5 (100673084): dual specificity protein phosphatase 5 [K04459; EC 3.1.3.16, 3.1.3.48]
  CACNA1S (100673089): LOW QUALITY PROTEIN: voltage-dependent L-type calcium channel subunit alpha-1S [K04857]
  CACNB2 (100673091): voltage-dependent L-type calcium channel subunit beta-2 [K04863]
  MAP2K7 (100673238): dual specificity mitogen-activated protein kinase kinase 7 [K04431; EC 2.7.12.2]
  MAPK14 (100673331): mitogen-activated protein kinase 14 isoform X1 [K04441; EC 2.7.11.24]
  MAPK10 (100673395): mitogen-activated protein kinase 10 isoform X1 [K04440; EC 2.7.11.24]
  DUSP16 (100673552): dual specificity protein phosphatase 16 [K04459; EC 3.1.3.16, 3.1.3.48]
  MAP3K10 (100673821): mitogen-activated protein kinase kinase kinase 10 isoform X2 [K04418; EC 2.7.11.25]
  MAP3K21 (100673872): mitogen-activated protein kinase kinase kinase 21 [K17534; EC 2.7.11.25]
  FGFR3 (100674054): fibroblast growth factor receptor 3 isoform X1 [K05094; EC 2.7.10.1]
  MAPK8 (100674229): mitogen-activated protein kinase 8 isoform X1 [K04440; EC 2.7.11.24]
  PRKACA (100674245): cAMP-dependent protein kinase catalytic subunit alpha [K04345; EC 2.7.11.11]
  CACNA1F (100674649): LOW QUALITY PROTEIN: voltage-dependent L-type calcium channel subunit alpha-1F [K04853]
  IL1B (100674746): interleukin-1 beta [K04519]
  FLNA (100674763): LOW QUALITY PROTEIN: filamin-A [K04437]
  FOS (100674799): LOW QUALITY PROTEIN: proto-oncogene c-Fos [K04379]
  PGF (100674895): placenta growth factor isoform X2 [K16859]
  MAP3K6 (100674925): LOW QUALITY PROTEIN: mitogen-activated protein kinase kinase kinase 6 [K04425; EC 2.7.11.25]
  IL1A (100675032): interleukin-1 alpha [K04383]
  PTPN7 (100675095): tyrosine-protein phosphatase non-receptor type 7 isoform X2 [K18019; EC 3.1.3.48]
  PLA2G4D (100675131): LOW QUALITY PROTEIN: cytosolic phospholipase A2 delta [K16342; EC 3.1.1.4]
  MKNK1 (100675192): MAP kinase-interacting serine/threonine-protein kinase 1 isoform X1 [K04372; EC 2.7.11.1]
  DUSP3 (100675304): dual specificity protein phosphatase 3 [K17614; EC 3.1.3.16, 3.1.3.48]
  NTRK2 (100675363): LOW QUALITY PROTEIN: BDNF/NT-3 growth factors receptor [K04360; EC 2.7.10.1]
  PLA2G4F (100675410): LOW QUALITY PROTEIN: cytosolic phospholipase A2 zeta [K16342; EC 3.1.1.4]
  CACNA1H (100675598): LOW QUALITY PROTEIN: voltage-dependent T-type calcium channel subunit alpha-1H [K04855]
  MAP2K3 (100675607): dual specificity mitogen-activated protein kinase kinase 3 isoform X1 [K04432; EC 2.7.12.2]
  FGF17 (100675766): fibroblast growth factor 17 isoform X1 [K04358]
  CACNA2D1 (100676022): voltage-dependent calcium channel subunit alpha-2/delta-1 [K04858]
  RPS6KA1 (100676062): LOW QUALITY PROTEIN: ribosomal protein S6 kinase alpha-1 [K04373; EC 2.7.11.1]
  IRAK1 (100676181): LOW QUALITY PROTEIN: interleukin-1 receptor-associated kinase 1 [K04730; EC 2.7.11.1]
  RAP1A (100676220): ras-related protein Rap-1A [K04353]
  GNA12 (100676444): guanine nucleotide-binding protein subunit alpha-12 [K04346]
  NRTN (100676745): neurturin [K25414]
  FLT4 (100677038): LOW QUALITY PROTEIN: vascular endothelial growth factor receptor 3 [K05097; EC 2.7.10.1]
  TNF (100677125): tumor necrosis factor isoform X2 [K03156]
  PPP3CB (100677352): serine/threonine-protein phosphatase 2B catalytic subunit beta isoform isoform X1 [K04348; EC 3.1.3.16]
  DUSP4 (100677364): dual specificity protein phosphatase 4 [K04459; EC 3.1.3.16, 3.1.3.48]
  MAP3K13 (100677466): mitogen-activated protein kinase kinase kinase 13 isoform X2 [K04422; EC 2.7.11.25]
  TAOK3 (100677678): serine/threonine-protein kinase TAO3 [K04429; EC 2.7.11.1]
  ANGPT4 (100677738): angiopoietin-4 [K05467]
  CACNB1 (104846285): voltage-dependent L-type calcium channel subunit beta-1 isoform X1 [K04862]
  MAP4K2 (104846809): mitogen-activated protein kinase kinase kinase kinase 2 [K04414; EC 2.7.11.1]
  104847136: heat shock 70 kDa protein 1-like [K03283]
  CACNG6 (111749631): voltage-dependent calcium channel gamma-6 subunit [K04871]
  GNG12 (111750996): guanine nucleotide-binding protein G(I)/G(S)/G(O) subunit gamma-12 [K04347]
  GNG14 (111751488): LOW QUALITY PROTEIN: putative guanine nucleotide-binding protein G(I)/G(S)/G(O) subunit gamma-14 [K04347]
  PPP3R1 (111751572): calcineurin subunit B type 1 [K06268]
  PLA2G4B (111753010): cytosolic phospholipase A2 beta isoform X1 [K16342; EC 3.1.1.4]

Compounds on the reference map, across all species
Calcium cation; Diacylglycerol; Lipopolysaccharide; 3',5'-Cyclic AMP; D-myo-Inositol 1,4,5-trisphosphate

Diseases
  Short-rib thoracic dysplasia (H02157)

Related pathways
  Phosphatidylinositol signaling system; Cell cycle; p53 signaling pathway; Apoptosis; Wnt signaling pathway; TNF signaling pathway
